MapMan bin: Cell cycle organisation > cytokinesis > preprophase microtubule organization > microtubule orientation regulator (CLASP)
Species: Hordeum vulgare
Database: MapMan bin assignment (PLAZA 5.0)
Identifier: 13.4.1.4
Parent bin: Cell cycle organisation > cytokinesis > preprophase microtubule organization

Genes assigned to this bin (3):
- Horvu_MOREX_2H01G529800
- Horvu_MOREX_6H01G339300
- Horvu_MOREX_6H01G574100
